One subsystem of EMBL GEMs Geoalkalibacter subterraneus Red1, a genome-scale metabolic model of Geoalkalibacter subterraneus Red1: 22 reactions and 23 genes.
The model file names no subsystems; reactions are grouped by the subsystem or pathway that their identifiers have in BiGG, VMH, KEGG or MetaCyc, so a group may be only a fragment of its pathway.

1. Phosphoribosylaminoimidazole carboxylase (mutase rxn), EC 5.4.99.18
   5-amino-1-(5-phospho-D-ribosyl)imidazole-4-carboxylate <=> 5-phosphoribosyl-5-carboxyaminoimidazole  (cytosol)
   Genes: WP_040199153.1

2. Aspartate carbamoyltransferase, EC 2.1.3.2
   L-Aspartate + Carbamoyl phosphate => N-Carbamoyl-L-aspartate + H+ + Phosphate  (cytosol)
   Genes: WP_040200407.1

3. Dihydroorotase, EC 3.5.2.3
   (S)-Dihydroorotate + H2O <=> N-Carbamoyl-L-aspartate + H+  (cytosol)
   Genes: WP_040200406.1

4. CTP synthase (glutamine), EC 6.3.4.2
   ATP + L-Glutamine + H2O + UTP => ADP + CTP + L-Glutamate + 2 H+ + Phosphate  (cytosol)
   Genes: WP_040200839.1

5. Dihydroorotic acid (menaquinone-8)
   (S)-Dihydroorotate + Menaquinone 8 => Menaquinol 8 + Orotate  (cytosol)
   Genes: WP_040202219.1 and WP_052464689.1

6. Orotate phosphoribosyltransferase, EC 2.4.2.10
   Orotidine 5'-phosphate + Diphosphate <=> Orotate + 5-Phospho-alpha-D-ribose 1-diphosphate  (cytosol)
   Genes: WP_040200439.1

7. Glutamine phosphoribosyldiphosphate amidotransferase, EC 2.4.2.14
   L-Glutamine + H2O + 5-Phospho-alpha-D-ribose 1-diphosphate => L-Glutamate + Diphosphate + 5-Phospho-beta-D-ribosylamine  (cytosol)
   Genes: WP_040200441.1

8. Phosphoribosylglycinamide synthase, EC 6.3.4.13
   ATP + Glycine + 5-Phospho-beta-D-ribosylamine <=> ADP + N1-(5-Phospho-D-ribosyl)glycinamide + H+ + Phosphate  (cytosol)
   Genes: WP_040201202.1

9. Phosphoribosylglycinamide formyltransferase, EC 2.1.2.2
   10-Formyltetrahydrofolate + N1-(5-Phospho-D-ribosyl)glycinamide <=> N2-Formyl-N1-(5-phospho-D-ribosyl)glycinamide + H+ + 5,6,7,8-Tetrahydrofolate  (cytosol)
   Genes: WP_040199926.1

10. Phosphoribosylformylglycinamidine synthase, EC 6.3.5.3
   ATP + N2-Formyl-N1-(5-phospho-D-ribosyl)glycinamide + L-Glutamine + H2O => ADP + 2-(Formamido)-N1-(5-phospho-D-ribosyl)acetamidine + L-Glutamate + H+ + Phosphate  (cytosol)
   Genes: WP_040200444.1 and WP_040200446.1

11. Phosphoribosylaminoimidazole synthase, EC 6.3.3.1
   ATP + 2-(Formamido)-N1-(5-phospho-D-ribosyl)acetamidine => ADP + 5-amino-1-(5-phospho-D-ribosyl)imidazole + 2 H+ + Phosphate  (cytosol)
   Genes: WP_040199927.1

12. Phosphoribosylaminoimidazole carboxylase, EC 6.3.4.18
   5-amino-1-(5-phospho-D-ribosyl)imidazole + ATP + Bicarbonate => 5-phosphoribosyl-5-carboxyaminoimidazole + ADP + H+ + Phosphate  (cytosol)
   Genes: WP_040199153.1

13. Phosphoribosylaminoimidazolecarboxamide formyltransferase, EC 2.1.2.3
   10-Formyltetrahydrofolate + 5-Amino-1-(5-Phospho-D-ribosyl)imidazole-4-carboxamide <=> 5-Formamido-1-(5-phospho-D-ribosyl)imidazole-4-carboxamide + 5,6,7,8-Tetrahydrofolate  (cytosol)
   Genes: WP_040201203.1

14. IMP cyclohydrolase, EC 3.5.4.10
   H2O + IMP <=> 5-Formamido-1-(5-phospho-D-ribosyl)imidazole-4-carboxamide  (cytosol)
   Genes: WP_040201203.1

15. Orotidine-5'-phosphate decarboxylase, EC 4.1.1.23
   H+ + Orotidine 5'-phosphate => CO2 + UMP  (cytosol)
   Genes: WP_040201116.1

16. Phosphoribosylaminoimidazolesuccinocarboxamide synthase, EC 6.3.2.6
   5-amino-1-(5-phospho-D-ribosyl)imidazole-4-carboxylate + L-Aspartate + ATP => (S)-2-[5-Amino-1-(5-phospho-D-ribosyl)imidazole-4-carboxamido]succinate + ADP + H+ + Phosphate  (cytosol)
   Genes: WP_040199383.1

17. Adenylosuccinate lyase, EC 4.3.2.2
   (S)-2-[5-Amino-1-(5-phospho-D-ribosyl)imidazole-4-carboxamido]succinate <=> 5-Amino-1-(5-Phospho-D-ribosyl)imidazole-4-carboxamide + Fumarate  (cytosol)
   Genes: WP_040200448.1

18. Adenylsuccinate lyase, EC 4.3.2.2
   N6-(1,2-Dicarboxyethyl)-AMP <=> AMP + Fumarate  (cytosol)
   Genes: WP_040200448.1

19. Adenylosuccinate synthase, EC 6.3.4.4
   L-Aspartate + GTP + IMP => N6-(1,2-Dicarboxyethyl)-AMP + GDP + 2 H+ + Phosphate  (cytosol)
   Genes: WP_040201342.1

20. GMP reductase, EC 1.7.1.7
   GMP + 2 H+ + Nicotinamide adenine dinucleotide phosphate - reduced => IMP + Nicotinamide adenine dinucleotide phosphate + Ammonium  (cytosol)
   Genes: WP_040199172.1

21. IMP dehydrogenase, EC 1.1.1.205
   H2O + IMP + Nicotinamide adenine dinucleotide => H+ + Nicotinamide adenine dinucleotide - reduced + Xanthosine 5'-phosphate  (cytosol)
   Genes: WP_040198964.1 or WP_040200736.1 or WP_040201443.1

22. GMP synthase, EC 6.3.5.2
   ATP + L-Glutamine + H2O + Xanthosine 5'-phosphate => AMP + L-Glutamate + GMP + 2 H+ + Diphosphate  (cytosol)
   Genes: WP_040200735.1

Genes: WP_040200448.1, WP_040201342.1, WP_040201203.1, WP_040199153.1, WP_040200407.1, WP_040200839.1, WP_040202219.1, WP_052464689.1, WP_040200406.1, WP_040199926.1, WP_040200441.1, WP_040199172.1, WP_040200735.1, WP_040198964.1, WP_040200736.1, WP_040201443.1, WP_040201116.1, WP_040200439.1, WP_040201202.1, WP_040199927.1, WP_040199383.1, WP_040200444.1, WP_040200446.1

Subsystem: Purine and Pyrimidine Biosynthesis